Glycerol degradation via glycerol kinase pathway in Clostridium cellulovorans 743B

Class: Polyol metabolism. Proteins placed by automatic annotation (unreviewed entries).

Sub-pathway: sn-glycerol 3-phosphate from glycerol
Step 1 of 1: glycerol kinase (EC 2.7.1.30). Genes: glpK (Clocel_2704, D9SRH5)
  glycerol + ATP = sn-glycerol 3-phosphate + ADP + H(+) [RHEA:21644]
